PpGpp biosynthesis in Intrasporangium chromatireducens Q5-1

Class: Purine metabolism. Proteins placed by automatic annotation (unreviewed entries).

Sub-pathway: ppGpp from GTP
Step 1 of 2: GTP diphosphokinase (EC 2.7.6.5). Genes: N864_18010 (W9GKG2)
  GTP + ATP = guanosine 3'-diphosphate 5'-triphosphate + AMP [RHEA:22088]
